Pathway: mRNA surveillance pathway - Gymnogyps californianus (California condor)
KEGG pathway gcl03015
Organism: Gymnogyps californianus (California condor) (Eukaryotes > Animals > Birds > Accipitriformes)
Genes are placed on KEGG's reference pathway by orthology. The organism may not use every step.
Class: Genetic Information Processing > Translation

[Interactions and regulation (reference wiring, genes placed by orthology)]
- NCBP1/127029009 [NCBP1] binds 127019610 [NCBP2]/127020208 [NCBP2] and UPF1.
- NUDT21 binds CPSF7/CPSF6.
- The complex of FIP1L1/127019711 [FIP1L1] + CPSF3 + CPSF2 + CPSF4/CPSF4L binds the complex of WDR33 + WDR82 + PPP1CB/PPP1CC + SSU72.
- MSI1/MSI2/DAZAP1 binds PABPC1L/PABPC4/PABPC1.
- ETF1 binds the complex of UPF1 + UPF2 + UPF3B/UPF3A.
- The complex of UPF1 + UPF2 + UPF3B/UPF3A binds GSPT1.
- GSPT1 binds PABPC1L/PABPC4/PABPC1.
- SMG1 binds PPP2CB group (PPP2CB, PPP2CA, PPP2R2C, PPP2R2D, PPP2R2B, PPP2R2A, PPP2R3C, PPP2R3A, PPP2R3B, PPP2R5A, PPP2R5D, PPP2R5C, PPP2R5E) and SMG7.
- SMG1 activates UPF1 by phosphorylation and binding.
- SMG7 binds SMG5 and UPF1.
- SMG5 binds UPF1.
- PPP2CB group binds SMG5 and SMG6.
- SMG6 binds UPF1.
- HBS1L binds PELO.

[Genes]
- NCBP1 (127027818): nuclear cap-binding protein subunit 1 isoform X1 [K12882]
- 127029009: nuclear cap-binding protein subunit 1-like [K12882]
- 127019610: nuclear cap-binding protein subunit 2 isoform X1 [K12883]
- 127020208: nuclear cap-binding protein subunit 2 [K12883]
- UPF3B (127019670): regulator of nonsense transcripts 3B [K14328]
- UPF3A (127020311): regulator of nonsense transcripts 3A [K14328]
- MAGOH (127019171): protein mago nashi homolog [K12877]
- CASC3 (127026406): protein CASC3 isoform X1 [K14323]
- EIF4A3 (127014657): eukaryotic initiation factor 4A-III [K13025; EC 5.6.2.7]
- SAP18 (127028365): histone deacetylase complex subunit SAP18 [K14324]
- PNN (127016784): pinin [K13114]
- RNPS1 (127022317): RNA-binding protein with serine-rich domain 1 [K14325]
- ALYREF (127024023): THO complex subunit 4 [K12881]
- 127024718: LOW QUALITY PROTEIN: ATP-dependent RNA helicase DDX19B-like [K18655; EC 5.6.2.7]
- GLE1 (127023780): mRNA export factor GLE1 [K18723]
- NXT2 (127019667): NTF2-related export protein 2 isoform X1 [K14285]
- SRRM1 (127024944): serine/arginine repetitive matrix protein 1 isoform X1 [K13171]
- RNGTT (127014537): mRNA-capping enzyme isoform X1 [K13917; EC 2.7.7.50, 3.6.1.74]
- RNMT (127013430): mRNA cap guanine-N7 methyltransferase [K00565; EC 2.1.1.56]
- FUS (127027937): RNA-binding protein FUS isoform X1 [K13098]
- TARDBP (127024701): TAR DNA-binding protein 43 [K23600]
- PABPN1L (127021318): embryonic polyadenylate-binding protein 2 [K14396]
- NUDT21 (127021199): cleavage and polyadenylation specificity factor subunit 5 [K14397]
- CPSF7 (127016635): cleavage and polyadenylation specificity factor subunit 7 [K14398]
- CPSF6 (127028187): cleavage and polyadenylation specificity factor subunit 6 isoform X1 [K14398]
- PAPOLG (127014206): poly(A) polymerase gamma isoform X1 [K14376; EC 2.7.7.19]
- PAPOLA (127017431): poly(A) polymerase alpha isoform X1 [K14376; EC 2.7.7.19]
- PCF11 (127029561): pre-mRNA cleavage complex 2 protein Pcf11 isoform X1 [K14400]
- CPSF2 (127016561): cleavage and polyadenylation specificity factor subunit 2 [K14402]
- CPSF3 (127014469): cleavage and polyadenylation specificity factor subunit 3 isoform X1 [K14403; EC 3.1.27.-]
- CPSF4 (127022226): cleavage and polyadenylation specificity factor subunit 4 isoform X1 [K14404]
- CPSF4L (127024177): putative cleavage and polyadenylation specificity factor subunit 4-like protein [K14404]
- FIP1L1 (127015475): pre-mRNA 3'-end-processing factor FIP1 isoform X1 [K14405]
- 127019711: pre-mRNA 3'-end-processing factor FIP1-like [K14405]
- WDR33 (127020115): pre-mRNA 3' end processing protein WDR33 [K15542]
- WDR82 (127021600): WD repeat-containing protein 82 [K14962]
- PPP1CB (127014111): serine/threonine-protein phosphatase PP1-beta catalytic subunit [K06269; EC 3.1.3.16]
- PPP1CC (127022875): serine/threonine-protein phosphatase PP1-gamma catalytic subunit [K06269; EC 3.1.3.16]
- SSU72 (127024697): RNA polymerase II subunit A C-terminal domain phosphatase SSU72 [K15544; EC 3.1.3.16]
- CSTF1 (127023315): cleavage stimulation factor subunit 1 [K14406]
- CSTF3 (127017300): cleavage stimulation factor subunit 3 isoform X1 [K14408]
- MSI1 (127022830): RNA-binding protein Musashi homolog 1 isoform X1 [K14411]
- MSI2 (127024311): RNA-binding protein Musashi homolog 2 isoform X1 [K14411]
- DAZAP1 (127025545): DAZ-associated protein 1 isoform X1 [K14411]
- PABPC1L (127023189): polyadenylate-binding protein 1-like isoform X1 [K13126]
- PABPC4 (127025061): polyadenylate-binding protein 4 isoform X1 [K13126]
- PABPC1 (127029921): polyadenylate-binding protein 1 isoform X1 [K13126]
- ETF1 (127022012): eukaryotic peptide chain release factor subunit 1 [K03265]
- GSPT1 (127022304): eukaryotic peptide chain release factor GTP-binding subunit ERF3A [K03267]
- UPF1 (127025416): regulator of nonsense transcripts 1 isoform X1 [K14326; EC 5.6.2.5, 5.6.2.3]
- UPF2 (127029353): regulator of nonsense transcripts 2 isoform X1 [K14327]
- SMG1 (127022647): serine/threonine-protein kinase SMG1 [K08873; EC 2.7.11.1]
- SMG7 (127018857): nonsense-mediated mRNA decay factor SMG7 isoform X1 [K14409]
- SMG5 (127026955): nonsense-mediated mRNA decay factor SMG5 isoform X1 [K11125]
- SMG6 (127024590): telomerase-binding protein EST1A [K11124; EC 3.1.-.-]
- PPP2CB (127015565): serine/threonine-protein phosphatase 2A catalytic subunit beta isoform [K04382; EC 3.1.3.16]
- PPP2CA (127021867): serine/threonine-protein phosphatase 2A catalytic subunit alpha isoform [K04382; EC 3.1.3.16]
- PPP2R2C (127015842): protein phosphatase 2, regulatory subunit B, gamma isoform X1 [K04354]
- PPP2R2D (127017675): serine/threonine-protein phosphatase 2A 55 kDa regulatory subunit B delta isoform [K04354]
- PPP2R2B (127021878): serine/threonine-protein phosphatase 2A 55 kDa regulatory subunit B beta isoform isoform X1 [K04354]
- PPP2R2A (127025285): serine/threonine-protein phosphatase 2A 55 kDa regulatory subunit B alpha isoform isoform X1 [K04354]
- PPP2R3C (127016700): serine/threonine-protein phosphatase 2A regulatory subunit B'' subunit gamma isoform X1 [K11583]
- PPP2R3A (127020120): serine/threonine-protein phosphatase 2A regulatory subunit B'' subunit alpha isoform X1 [K11583]
- PPP2R3B (127029382): serine/threonine-protein phosphatase 2A regulatory subunit B'' subunit beta isoform X1 [K11583]
- PPP2R5A (127013970): serine/threonine-protein phosphatase 2A 56 kDa regulatory subunit alpha isoform [K11584]
- PPP2R5D (127014093): serine/threonine-protein phosphatase 2A 56 kDa regulatory subunit delta isoform isoform X1 [K11584]
- PPP2R5C (127016917): serine/threonine-protein phosphatase 2A 56 kDa regulatory subunit gamma isoform isoform X1 [K11584]
- PPP2R5E (127017434): serine/threonine-protein phosphatase 2A 56 kDa regulatory subunit epsilon isoform isoform X1 [K11584]
- HBS1L (127014962): HBS1-like protein [K14416]
- PELO (127027465): protein pelota homolog [K06965]
